Clusters of the STRING functional association network
Organism: Acinetobacter haemolyticus

Lipopolysaccharide transport: lptC, lptA, lptB, APR71579.1, lptF
Mixed, incl. Disulfide bond, and Cell division site: dsbB, ftsQ, APR69404.1, sspB, APR69406.1, APR69409.1, pdxA, ksgA, APR69412.1, APR69413.1, pgpB, rlmN, APR69418.1, APR69419.1, hisS, APR69422.1, bamB, ftsB, cca, APR71787.1
Mixed, incl. rRNA (adenine) methyltransferase activity, and Tetratricopeptide repeats: APR69409.1, pdxA, ksgA, APR69412.1, APR69413.1, pgpB, rlmN, APR69418.1, APR69419.1, hisS, APR69422.1, bamB
Mixed, incl. Tetratricopeptide repeats, and External side of plasma membrane: rlmN, APR69418.1, APR69419.1, hisS, APR69422.1, bamB
Mixed, incl. Aldehyde biosynthetic process, and Calcineurin-like phosphoesterase: APR69409.1, pdxA, ksgA, APR69412.1, APR69413.1, pgpB
Mixed, incl. Nickel, and Cell septum: ftsQ, APR69404.1, sspB, APR69406.1, ftsB, cca
Mixed, incl. tRNA threonylcarbamoyladenosine modification, and NUDIX domain: tsaD, APR70623.1, APR70624.1, hfq, miaA, tsaE, APR70629.1, APR70630.1, APR70631.1, APR71156.1, rsmJ, uppP, tsaB, APR71160.1, APR71161.1, APR71987.1
Mixed, incl. NUDIX domain, and Gamma carbonic anhydrase-like: APR71156.1, rsmJ, uppP, APR71160.1, APR71161.1, APR71987.1
Mixed, incl. Toxin-antitoxin complex, and LSM domain superfamily: hfq, miaA, APR70629.1, APR70630.1, APR70631.1
Valine, leucine and isoleucine biosynthesis, and Cysteine and methionine metabolism: ilvD, serB, thrB, APR69144.1, AHTJS_01710, APR69290.1, leuA, ilvE, thrH, metH, serC, APR69898.1, APR70078.1, metK, dsdA, metZ, ilvA, APR70503.1, sahH, metF, genX, pdxB, ilvC, ilvN, ilvB_1, APR71352.1, leuB, leuD, leuC, APR71570.1, APR71571.1, xecA1
Cysteine and methionine metabolism, and Serine/threonine dehydratase, pyridoxal-phosphate-binding site: serB, thrB, APR69144.1, APR69290.1, thrH, metH, APR70078.1, metK, dsdA, metZ, ilvA, sahH, metF, APR71352.1, APR71570.1, APR71571.1, xecA1
Cysteine and methionine metabolism, and Threonine biosynthesis: thrB, APR69144.1, APR69290.1, metH, metK, metZ, sahH, metF, APR71352.1, APR71570.1, APR71571.1, xecA1
Cys/Met metabolism, pyridoxal phosphate-dependent enzyme, and Cobalamin: APR69144.1, APR69290.1, metH, metZ, sahH, metF
Ammonia-lyase activity, and L-phosphoserine phosphatase activity: serB, thrH, APR70078.1, dsdA, ilvA
C5-Branched dibasic acid metabolism: APR69898.1, ilvC, ilvN, ilvB_1, leuB, leuD, leuC
